Pathway: Glycerophospholipid metabolism - Thioalkalivibrio sulfidiphilus
KEGG pathway tgr00564
Organism: Thioalkalivibrio sulfidiphilus (Prokaryotes > Bacteria > other Gammaproteobacteria > Thioalkalivibrio)
Genes are placed on KEGG's reference pathway by orthology. The organism may not use every step.
Class: Metabolism > Lipid metabolism

## Phosphatidylethanolamine (PE) biosynthesis, PA => PS => PE (module M00093, complete in this genome)
1) Phosphatidate => CDP-diacylglycerol. CTP + Phosphatidate <=> Diphosphate + CDP-diacylglycerol (R01799, EC 2.7.7.41). Catalysed by phosphatidate cytidylyltransferase: Tgr7_1164.
2) CDP-diacylglycerol => Phosphatidylserine. CDP-diacylglycerol + L-Serine <=> CMP + Phosphatidylserine (R01800, EC 2.7.8.8). Catalysed by CDP-diacylglycerol---serine O-phosphatidyltransferase: Tgr7_2154.
3) Phosphatidylserine => Phosphatidylethanolamine. Phosphatidylserine <=> Phosphatidylethanolamine + CO2 (R02055, EC 4.1.1.65). Catalysed by phosphatidylserine decarboxylase: Tgr7_1234, Tgr7_2155.

## Further reactions
  1,2-Diacyl-sn-glycerol => Phosphatidate. ATP + 1,2-Diacyl-sn-glycerol <=> ADP + Phosphatidate (R02240, EC 2.7.1.107). Catalysed by diacylglycerol kinase (ATP): Tgr7_2754.
  sn-Glycero-3-phosphocholine => sn-Glycerol 3-phosphate + Choline. sn-Glycero-3-phosphocholine + H2O <=> Choline + sn-Glycerol 3-phosphate (R01030, EC 3.1.4.46). Catalysed by glycerophosphoryl diester phosphodiesterase: Tgr7_1123.
  sn-Glycerol 3-phosphate <=> Glycerone phosphate. sn-Glycerol 3-phosphate + NAD+ <=> Glycerone phosphate + NADH + H+ (R00842, EC 1.1.1.94). Catalysed by glycerol-3-phosphate dehydrogenase (NAD(P)+): Tgr7_3281.
  1-Acyl-sn-glycerol 3-phosphate => Phosphatidate. Phosphatidate + CoA <=> 1-Acyl-sn-glycerol 3-phosphate + Acyl-CoA (R02241, EC 2.3.1.51). Catalysed by 1-acyl-sn-glycerol-3-phosphate acyltransferase: Tgr7_3254.
  2,3-Bis-(O-geranylgeranyl)-sn-glycerol 1-phosphate => 2,3-Bis-(O-phytanyl)-sn-glycerol 1-phosphate. 2,3-Bis-(O-phytanyl)-sn-glycerol 1-phosphate + 8 NAD+ <=> 2,3-Bis-(O-geranylgeranyl)-sn-glycerol 1-phosphate + 8 NADH + 8 H+ (R10325, EC 1.3.1.101). Catalysed by digeranylgeranylglycerophospholipid reductase: Tgr7_2205.
  2,3-Bis-(O-geranylgeranyl)-sn-glycerol 1-phosphate => 2,3-Bis-(O-phytanyl)-sn-glycerol 1-phosphate. 2,3-Bis-(O-phytanyl)-sn-glycerol 1-phosphate + 8 NADP+ <=> 2,3-Bis-(O-geranylgeranyl)-sn-glycerol 1-phosphate + 8 NADPH + 8 H+ (R10326, EC 1.3.1.101). Catalysed by digeranylgeranylglycerophospholipid reductase: Tgr7_2205.
  2,3-Bis-(O-geranylgeranyl)-sn-glycerol 1-phosphate => 2,3-Bis-(O-phytanyl)-sn-glycerol 1-phosphate. 2,3-Bis-(O-phytanyl)-sn-glycerol 1-phosphate + Acceptor <=> 2,3-Bis-(O-geranylgeranyl)-sn-glycerol 1-phosphate + Reduced acceptor (R10331, EC 1.3.7.11). Catalysed by digeranylgeranylglycerophospholipid reductase: Tgr7_2205.
  sn-Glycerol 3-phosphate <=> Glycerone phosphate. sn-Glycerol 3-phosphate + NADP+ <=> Glycerone phosphate + NADPH + H+ (R00844, EC 1.1.1.94). Catalysed by glycerol-3-phosphate dehydrogenase (NAD(P)+): Tgr7_3281.
  sn-Glycerol 3-phosphate <=> Glycerone phosphate. sn-Glycerol 3-phosphate + FAD <=> Glycerone phosphate + FADH2 (R00848, EC 1.1.5.3). Catalysed by glycerol-3-phosphate dehydrogenase subunit C: Tgr7_0836.
  sn-Glycerol 3-phosphate => 1-Acyl-sn-glycerol 3-phosphate. Acyl phosphate + sn-Glycerol 3-phosphate <=> 1-Acyl-sn-glycerol 3-phosphate + Orthophosphate (R12241, EC 2.3.1.275). Catalysed by acyl phosphate:glycerol-3-phosphate acyltransferase: Tgr7_3015.
  sn-Glycero-3-phosphoethanolamine => Ethanolamine + sn-Glycerol 3-phosphate. sn-Glycero-3-phosphoethanolamine + H2O <=> Ethanolamine + sn-Glycerol 3-phosphate (R01470, EC 3.1.4.46). Catalysed by glycerophosphoryl diester phosphodiesterase: Tgr7_1123.
  CDP-diacylglycerol => Phosphatidylglycerophosphate. CDP-diacylglycerol + sn-Glycerol 3-phosphate <=> CMP + Phosphatidylglycerophosphate (R01801, EC 2.7.8.5). Catalysed by CDP-diacylglycerol---glycerol-3-phosphate 3-phosphatidyltransferase: Tgr7_1906.
  Phosphatidylglycerophosphate => Phosphatidylglycerol. Phosphatidylglycerophosphate + H2O <=> Phosphatidylglycerol + Orthophosphate (R02029, EC 3.1.3.27). Catalysed by phosphatidylglycerophosphatase A: Tgr7_1565.
  CDP-diacylglycerol + Phosphatidylglycerol => Cardiolipin. Phosphatidylglycerol + CDP-diacylglycerol <=> Cardiolipin + CMP (R02030, EC 2.7.8.41). Catalysed by cardiolipin synthase (CMP-forming): Tgr7_2251.
  Phosphatidylglycerol => Cardiolipin. 2 Phosphatidylglycerol <=> Cardiolipin + Glycerol (R07390, EC 2.7.8.-). Catalysed by cardiolipin synthase A/B: Tgr7_1962, Tgr7_2449, Tgr7_2511.

## Modules complete in this genome
  Phosphatidylethanolamine (PE) biosynthesis, PA => PS => PE (M00093)
